Spliceosome - Lutzomyia longipalpis
KEGG pathway lll03040
Organism: Lutzomyia longipalpis (Eukaryotes > Animals > Insects > Diptera)
Projected from a reference pathway through KEGG orthologs, so not all of it need apply to this organism.
Only part of this genome's gene assignments is listed here.
Class: Genetic Information Processing > Transcription

[Genes]
  Hsc70-2 (129791974): heat shock 70 kDa protein cognate 2 [K03283]
  Bx42 (129787966): SNW domain-containing protein 1 [K06063]
  cyp33 (129790986): peptidyl-prolyl isomerase E (cyclophilin E) [K09564; EC 5.2.1.8]
  129791631: peptidyl-prolyl isomerase H (cyclophilin H) [K09567; EC 5.2.1.8]
  Prp19 (129793060): pre-mRNA-processing factor 19 [K10599; EC 2.3.2.27]
  SmB (129793865): small nuclear ribonucleoprotein B and B' [K11086]
  SmD1 (129791641): small nuclear ribonucleoprotein D1 [K11087]
  SmD3 (129795823): small nuclear ribonucleoprotein D3 [K11088]
  U2A (129787009): U2 small nuclear ribonucleoprotein A' [K11092]
  snRNP-U1-70K (129792522): U1 small nuclear ribonucleoprotein 70kDa [K11093]
  snf (129788451): U2 small nuclear ribonucleoprotein B'' [K11094]
  snRNP-U1-C (129793429): U1 small nuclear ribonucleoprotein C [K11095]
  SmD2 (129796796): small nuclear ribonucleoprotein D2 [K11096]
  SmE (129795758): small nuclear ribonucleoprotein E [K11097]
  SmF (129789789): small nuclear ribonucleoprotein F [K11098]
  129788606: U4/U6.U5 tri-snRNP-associated protein 1 [K11984]
  129793301: U6 snRNA-associated Sm-like protein LSm2 [K12621]
  LSm3 (129795757): U6 snRNA-associated Sm-like protein LSm3 [K12622]
  129788461: U6 snRNA-associated Sm-like protein LSm4 [K12623]
  129793820: U6 snRNA-associated Sm-like protein LSm5 [K12624]
  129792473: U6 snRNA-associated Sm-like protein LSm6 [K12625]
  LSm7 (129788465): U6 snRNA-associated Sm-like protein LSm7 [K12626]
  129795387: U6 snRNA-associated Sm-like protein LSm8 [K12627]
  U4-U6-60K (129789023): U4/U6 small nuclear ribonucleoprotein PRP4 [K12662]
  Cypl (129796252): peptidyl-prolyl cis-trans isomerase-like 1 [K12733; EC 5.2.1.8]
  129786487: heterogeneous nuclear ribonucleoprotein A1/A3 [K12741]
  Prp5 (129796045): ATP-dependent RNA helicase DDX46/PRP5 [K12811; EC 5.6.2.7]
  Hel25E (129791077): ATP-dependent RNA helicase UAP56/SUB2 [K12812; EC 5.6.2.7]
  l(2)37Cb (129790787): pre-mRNA-splicing factor ATP-dependent RNA helicase DHX16 [K12813; EC 5.6.2.6]
  l(1)G0007 (129791145): pre-mRNA-splicing factor ATP-dependent RNA helicase DHX38/PRP16 [K12815; EC 5.6.2.6]
  129786759: pre-mRNA-processing factor 17 [K12816]
  Prp18 (129786116): pre-mRNA-splicing factor 18 [K12817]
  pea (129793737): ATP-dependent RNA helicase DHX8/PRP22 [K12818; EC 5.6.2.6]
  Slu7 (129788494): pre-mRNA-processing factor SLU7 [K12819]
  Dhx15 (129795598): pre-mRNA-splicing factor ATP-dependent RNA helicase DHX15/PRP43 [K12820; EC 5.6.2.6]
  Prp40 (129787311): pre-mRNA-processing factor 40 [K12821]
  129796989: RNA-binding protein 25 [K12822]
  Rm62 (129790841): ATP-dependent RNA helicase p62 isoform X1 [K12823; EC 5.6.2.7]
  129792588: uncharacterized protein LOC129792588 isoform X1 [K12823; EC 5.6.2.7]
  129796357: transcription elongation regulator 1 [K12824]
  Sf3a1 (129797077): splicing factor 3A subunit 1 [K12825]
  Sf3a2 (129795084): splicing factor 3A subunit 2 [K12826]
  noi (129789700): splicing factor 3A subunit 3 [K12827]
  Sf3b1 (129785953): splicing factor 3B subunit 1 [K12828]
  Sf3b2 (129787695): splicing factor 3B subunit 2 [K12829]
  Sf3b3 (129791563): splicing factor 3B subunit 3 [K12830]
  Spx (129789713): splicing factor 3B subunit 4 [K12831]
  Sf3b5 (129793958): splicing factor 3B subunit 5 [K12832]
  Sf3b6 (129793255): pre-mRNA branch site protein p14 [K12833]
  Phf5a (129789788): PHD finger-like domain-containing protein 5A [K12834]
  129791865: ATP-dependent RNA helicase DDX42 [K12835; EC 5.6.2.7]
  U2af38 (129788705): splicing factor U2AF 35 kDa subunit [K12836]
  U2af50 (129797602): splicing factor U2AF 65 kDa subunit [K12837]
  hfp (129795510): poly(U)-binding-splicing factor PUF60 [K12838]
  Spf30 (129793415): survival of motor neuron-related-splicing factor 30 [K12839]
  Spf45 (129793393): splicing factor 45 [K12840]
  scaf6 (129795811): calcium homeostasis endoplasmic reticulum protein [K12841]
  129793702: U2-associated protein SR140 [K12842]
  Prp3 (129796480): U4/U6 small nuclear ribonucleoprotein PRP3 [K12843]
  Prp31 (129795566): U4/U6 small nuclear ribonucleoprotein PRP31 [K12844]
  hoip (129789484): U4/U6 small nuclear ribonucleoprotein SNU13 [K12845]
  ytr (129797152): U4/U6.U5 tri-snRNP-associated protein 3 [K12846]
  Usp39 (129791335): U4/U6.U5 tri-snRNP-associated protein 2 [K12847]
  129792819: U4/U6.U5 tri-snRNP component SNU23 [K12848]
  Prp38 (129791949): pre-mRNA-splicing factor 38A [K12849]
  129796919: pre-mRNA-splicing factor 38B [K12850]
  129787839: 116 kDa U5 small nuclear ribonucleoprotein component [K12852]
  l(3)72Ab (129797423): pre-mRNA-splicing helicase BRR2 [K12854; EC 5.6.2.6]
  Prp6 (129786842): pre-mRNA-processing factor 6 [K12855]
  Prp8 (129791778): pre-mRNA-processing factor 8 [K12856]
  129796839: Prp8 binding protein [K12857]
  129793606: ATP-dependent RNA helicase DDX23/PRP28 [K12858; EC 5.6.2.7]
  Dim1 (129791384): U5 snRNP protein, DIM1 family [K12859]
  Cdc5 (129797090): pre-mRNA-splicing factor CDC5/CEF1 [K12860]
  BCAS2 (129786519): pre-mRNA-splicing factor SPF27 [K12861]
  Tango4 (129788744): pleiotropic regulator 1 [K12862]
  c12.1 (129789754): protein CWC15 [K12863]
  129786096: beta-catenin-like protein 1 [K12864]
  PQBP1 (129786131): polyglutamine-binding protein 1 [K12865]
  129788561: WW domain-binding protein 11 [K12866]
  fand (129795484): pre-mRNA-splicing factor SYF1 [K12867]
  129795956: pre-mRNA-splicing factor SYF2 [K12868]
  crn (129796423): crooked neck [K12869]
  129793623: pre-mRNA-splicing factor ISY1 [K12870]
  129786527: coiled-coil domain-containing protein 12 [K12871]
  129788170: pre-mRNA-splicing factor RBM22/SLT11 [K12872]
  l(1)10Bb (129795738): bud site selection protein 31 [K12873]
  129791017: intron-binding protein aquarius [K12874]
  tsu (129788795): RNA-binding protein 8A [K12876]
  mago (129797777): protein mago nashi [K12877]
  Hpr1 (129797504): THO complex subunit 1 [K12878]
  tho2 (129787386): THO complex subunit 2 [K12879]
  tex (129786983): THO complex subunit 3 [K12880]
  Ref1 (129792255): THO complex subunit 4 [K12881]
  Cbp20 (129797121): nuclear cap-binding protein subunit 2 [K12883]
  HnRNP-K (129794204): heterogeneous nuclear ribonucleoprotein K [K12886]
  SF2 (129793885): serine/arginine-rich splicing factor 1 [K12890]
  SC35 (129792692): serine/arginine-rich splicing factor 2/8 [K12891]
  Rbp1 (129792550): serine/arginine-rich splicing factor 3 [K12892]
  B52 (129787452): serine/arginine-rich splicing factor 4/5/6 [K12893]
  129789133: serine/arginine-rich splicing factor 7 [K12896]
  129787994: ATP-dependent RNA helicase [K13025; EC 5.6.2.7]
  SF1 (129786430): splicing factor 1 [K13095]
  129797034: G patch domain and KOW motifs-containing protein [K13101]
  129797105: pre-mRNA-splicing factor CWC26 [K13106]
  129787891: RNA-binding motif protein, X-linked 2 [K13107]
  129789399: smad nuclear-interacting protein 1 [K13108]
  thoc5 (129795853): THO complex subunit 5 [K13174]
  thoc6 (129792752): THO complex subunit 6 [K13175]
  thoc7 (129795904): THO complex subunit 7 [K13176]
  Cwc25 (129789664): pre-mRNA-splicing factor CWC25 [K28450]
  129795894: splicing factor YJU2 [K28527]
